Sulfur metabolism - Thermococcus thioreducens
KEGG pathway ttd00920
Organism: Thermococcus thioreducens (Prokaryotes > Archaea > Methanobacteriota > Thermococcus)
Genes are placed on KEGG's reference pathway by orthology. The organism may not use every step.
Only part of this genome's gene assignments is listed here.
Class: Metabolism > Energy metabolism

[Assimilatory sulfate reduction, sulfate => H2S (module M00176, partly present)]
Step 1: Sulfate <=> Adenylyl sulfate. ATP + Sulfate <=> Diphosphate + Adenylyl sulfate (R00529, EC 2.7.7.4). Catalysed by sulfate adenylyltransferase: A3L14_01195.
Step 2: Adenylyl sulfate => 3'-Phosphoadenylyl sulfate. ATP + Adenylyl sulfate <=> ADP + 3'-Phosphoadenylyl sulfate (R00509, EC 2.7.1.25). Catalysed by adenylylsulfate kinase: A3L14_01170.
Step 3: 3'-Phosphoadenylyl sulfate => Sulfite. Thioredoxin + 3'-Phosphoadenylyl sulfate <=> Thioredoxin disulfide + Sulfite + Adenosine 3',5'-bisphosphate (R02021, EC 1.8.4.8). Catalysed by phosphoadenosine phosphosulfate reductase: A3L14_07860.
Step 4: Sulfite <=> Hydrogen sulfide. Reaction R00858 or R00859.

[Further reactions]
* 3'-Phosphoadenylyl sulfate => Adenylyl sulfate. 3'-Phosphoadenylyl sulfate + H2O <=> Adenylyl sulfate + Orthophosphate (R00508, EC 3.1.3.7). Catalysed by bifunctional oligoribonuclease and PAP phosphatase NrnA: A3L14_04595.
* Polysulfide => Polysulfide + Hydrogen sulfide. Hydrogen + Polysulfide(n) <=> Hydrogen sulfide + Polysulfide(n-1) (R10390, EC 1.12.98.4). Catalysed by sulfhydrogenase subunit alpha: A3L14_02375, A3L14_05100; sulfhydrogenase subunit delta: A3L14_02380, A3L14_05105; sulfhydrogenase subunit gamma (sulfur reductase): A3L14_02385, A3L14_05110; sulfhydrogenase subunit beta (sulfur reductase): A3L14_02390, A3L14_05115.
* Sulfur => Hydrogen sulfide. Hydrogen sulfide + NAD+ <=> Sulfur + NADH + H+ (R10419, EC 1.8.1.18). Catalysed by CoA-dependent NAD(P)H sulfur oxidoreductase: A3L14_03115.
* Sulfur => Hydrogen sulfide. Hydrogen sulfide + NADP+ <=> Sulfur + NADPH + H+ (R10438, EC 1.8.1.18). Catalysed by CoA-dependent NAD(P)H sulfur oxidoreductase: A3L14_03115.

[Modules complete in this genome]
* Sulfur reduction, sulfur => sulfide (M00986)
